UDP-alpha-D-glucuronate biosynthesis in Mangrovibacterium diazotrophicum

Class: Nucleotide-sugar biosynthesis. Proteins placed by automatic annotation (unreviewed entries).

Sub-pathway: UDP-alpha-D-glucuronate from UDP-alpha-D-glucose
Step 1 of 1: UDP-glucose 6-dehydrogenase (EC 1.1.1.22). Genes: BC643_1111 (A0A419W5M9)
  UDP-alpha-D-glucose + 2 NAD(+) + H2O = UDP-alpha-D-glucuronate + 2 NADH + 3 H(+) [RHEA:23596]
